# Staphylococcus aureus subsp. aureus ISU926

Carbohydrate-active enzymes of this genome, by CAZy family (locus or protein name [GenBank protein]).
Taxonomy ID: 46170
Lineage: cellular organisms; Bacteria; Bacillati; Bacillota; Bacilli; Caryophanales; Staphylococcaceae; Staphylococcus; Staphylococcus aureus
Glycoside Hydrolases (GH) in 15 proteins; GlycosylTransferases (GT) in 23 proteins; Polysaccharide Lyases (PL) in 2 proteins; Carbohydrate Esterases (CE) in 2 proteins; Carbohydrate-Binding Modules (CBM) in 5 proteins

GH1 (2): A2U18_11505 [ASC54433.1]; A2U18_01325 [ASC52566.1]
GH13 (2): A2U18_02240 [ASC52735.1]; A2U18_07785 [ASC53771.1]
GH23 (1): A2U18_04525 [ASC53153.1]
GH32 (1): A2U18_10590 [ASC54269.1]
GH73 (5): A2U18_09165 [ASC54033.1]; A2U18_13905 [ASC54896.1]; A2U18_12105 [ASC54550.1]; A2U18_09395 [ASC54077.1]; A2U18_05020 [ASC53246.1]
GH170 (1): A2U18_00950 [ASC52495.1]
GHnc (3): A2U18_10915 [ASC54329.1]; A2U18_07410 [ASC53697.1]; A2U18_13470 [ASC54811.1]
GT2 (6): A2U18_13445 [ASC54806.1]; A2U18_03575 [ASC52969.1]; A2U18_09690 [ASC54136.1]; A2U18_03235 [ASC52904.1]; A2U18_01280 [ASC52557.1]; A2U18_14025 [ASC54918.1]
GT4 (8): A2U18_00795 [ASC52464.1]; A2U18_07170 [ASC53651.1]; A2U18_00780 [ASC52461.1]; A2U18_11595 [ASC54450.1]; A2U18_02825 [ASC52826.1]; A2U18_00640 [ASC52433.1]; A2U18_13925 [ASC54900.1]; A2U18_02830 [ASC52827.1]
GT8 (1): A2U18_13920 [ASC54899.1]
GT26 (1): A2U18_03215 [ASC52900.1]
GT28 (2): A2U18_04795 [ASC53205.1]; A2U18_06965 [ASC53612.1]
GT51 (3): A2U18_08930 [ASC53987.1]; A2U18_10135 [ASC54183.1]; A2U18_07130 [ASC53643.1]
GT119 (2): A2U18_05330 [ASC53307.1]; A2U18_10845 [ASC54315.1]
PL8 (2): A2U18_09335 [ASC54065.1]; A2U18_11580 [ASC54447.1]
CE4 (1): A2U18_14035 [ASC54920.1]
CE9 (1): A2U18_03560 [ASC52966.1]
CBM50 (3): A2U18_00535 [ASC52414.1]; A2U18_07300 [ASC53676.1]; A2U18_03860 [ASC53023.1]
CBM50+CBM50 (1): A2U18_03365 [ASC52930.1]
CBM50+CBM50+CBM50 (1): A2U18_02185 [ASC52725.1]